Organism: Homo sapiens
Category: Drug Action

## Description
Prednisolone phosphate, a corticosteroid is administered as prednisolone sodium phosphate orally and ophthalmically. It is converted to active metabolite, prednisolone by hydrolysis which can be reversibly converted to prednisone in the liver.

## Reactions among these elements
1. Arachidonic acid + 2 Oxygen => Prostaglandin G2; catalysed by Prostaglandin G/H synthase 1 (PTGS1), Prostaglandin G/H synthase 2 (PTGS2)
2. Prostaglandin G2 => Prostaglandin H2 + Water; catalysed by Prostaglandin G/H synthase 1 (PTGS1), Prostaglandin G/H synthase 2 (PTGS2)
3. Prostaglandin H2 => Prostaglandin F2a; catalysed by Aldo-keto reductase family 1 member C3 (AKR1C3)
4. Prostaglandin H2 => Thromboxane A2; catalysed by Thromboxane-A synthase  (TBXAS1)
5. Prostaglandin H2 => Prostaglandin I2; catalysed by Prostacyclin synthase (PTGIS)
6. Prostaglandin H2 => Prostaglandin E2; catalysed by Prostaglandin E synthase (PTGES)
7. Prostaglandin E2 + NADPH => Prostaglandin F2a + NADP; catalysed by Carbonyl reductase [NADPH] 1 (CBR1)
8. Prostaglandin H2 => Prostaglandin D2; catalysed by Prostaglandin-H2 D-isomerase (PTGDS)
9. Prostaglandin D2 + NADPH => 11-Epi-PGF2a + NADP; catalysed by Aldo-keto reductase family 1 member C3 (AKR1C3)
10. Arachidonic acid => Prostaglandin G2; catalysed by Prostaglandin G/H synthase 1 (PTGS1), Prostaglandin G/H synthase 2 (PTGS2)
11. Arachidonic acid => Prostaglandin H2; catalysed by Prostaglandin G/H synthase 1 (PTGS1), Prostaglandin G/H synthase 2 (PTGS2)

## Proteins
Glucocorticoid receptor (NR3C1, P04150); Transcription factor AP-1 (JUN, P05412); Prostaglandin G/H synthase 2 (PTGS2, P35354); Annexin A1 (ANXA1, P04083); Cytosolic phospholipase A2 (PLA2G4A, P47712); ATP-binding cassette sub-family A member 1 (ABCA1, O95477); Solute carrier organic anion transporter family member 1B1 (SLCO1B1, Q9Y6L6); Prostaglandin G/H synthase 1 (PTGS1, P23219); Thromboxane-A synthase (TBXAS1, P24557); Prostacyclin synthase (PTGIS, Q16647); Prostaglandin E synthase (PTGES, O14684); Prostaglandin-H2 D-isomerase (PTGDS, P41222); Aldo-keto reductase family 1 member C3 (AKR1C3, P42330); Carbonyl reductase [NADPH] 1 (CBR1, P16152); Alkaline phosphatase, tissue-nonspecific isozyme (ALPL, P05186); Corticosteroid 11-beta-dehydrogenase isozyme 1 (HSD11B1, P28845); Heat shock protein HSP 90-alpha (HSP90AA1, P07900); Heat shock 70 kDa protein 1A/1B (HSPA1A, P08107); Peptidyl-prolyl cis-trans isomerase FKBP4 (FKBP4, Q02790); Phospholipase A2 (PLA2G1B, P04054)

## Genes in the diagram
NFKB1

## Compounds and other labels in the diagram
11-Epi-PGF2a; Acceptor; Activation; Arachidonic acid; Calcium; Glutathione; Inhibition; Linoleic acid; Liver; LysoPC(18:0/0:0); NADP; NADPH; Oxygen; PC(18:0/20:4(5Z,8Z,11Z,14Z)); Phosphate; Prednisolone; Prednisone; Promoter; Prostaglandin D2; Prostaglandin E2; Prostaglandin F2a; Prostaglandin G2; Prostaglandin H2; Prostaglandin I2; Protein; Reduced acceptor; Thromboxane A2; Water

## References
PMID 1874907, PMID 30521230, PMID 23018468, PMID 6237151, PMID 29126136, PMID 2512924, PMID 1907252, PMID 1734857, PMID 8181472, PMID 8473346, PMID 1380156, PMID 1714723, PMID 1730669, PMID 7925341, PMID 8185632, PMID 11281454, PMID 11780052, PMID 9305847, PMID 10377395, PMID 10760517

Pathway: Prednisolone Phosphate Action Pathway (SMP0126245)